EMBL GEMs Streptomyces yeochonensis CN732: 4 hydroxyphenylacetate catabolism
Organism: Streptomyces yeochonensis CN732
5 reactions and 4 genes.
The model file names no subsystems; reactions are grouped by the subsystem or pathway that their identifiers have in BiGG, VMH, KEGG or MetaCyc, so a group may be only a fragment of its pathway.

1. 4 hydroxyphenylacetate 3 monooxygenase nadh (HPA3MO), EC 1.14.14.9
   H+ + NADH + O2 + 4-Hydroxyphenylacetate => H2O + NAD+ + 3-4-Dihydroxyphenylacetate  (cytosol)
   Genes: WP_063836014.1

2. 3 4 dihydroxyphenylacetate 2 3 dioxygenase (DHPDO), EC 1.13.11.15
   O2 + 3-4-Dihydroxyphenylacetate => H+ + 2-Hydroxy-5-carboxymethylmuconate-Semialdehyde  (cytosol)

3. 4 carboxy 2 hydroxymuconate 6 semialdehyde dehydrogenase (CMCMSAD), EC 1.2.1.60
   H2O + NAD+ + 2-Hydroxy-5-carboxymethylmuconate-Semialdehyde => 2 H+ + NADH + 5-Carboxymethyl-2-hydroxymuconate  (cytosol)
   Genes: WP_037912823.1

4. 5 carboxymethyl 2 hydroxymuconate delta isomerase (CMHMI), EC 5.3.3.10
   5-Carboxymethyl-2-hydroxymuconate => 5-Carboxy-2-oxohept-3-enedioate  (cytosol)
   Genes: WP_037906316.1

5. 5 carboxy 2 oxohept 3 enedioate decarboxylation (OPTCCL)
   H+ + 5-Carboxy-2-oxohept-3-enedioate => CO2 + 2-Hydroxyhepta-2-4-dienedioate  (cytosol)
   Genes: WP_037907047.1